Organism: Mus musculus (translated from human by orthology)

Regulation collected from pathway and interaction resources:
Binding partners, no direction known: Clk1 [HINT, HuRI; PMID 34133714]; Luc7l2 [HINT, HuRI; PMID 34133714]; Mmtag2 [HINT, HuRI; PMID 34133714]; Zrsr2 [HINT, HuRI; PMID 34133714]

Target: Srrm4
Identifier: Q8BKA3
Protein name: Serine/arginine repetitive matrix protein 4